Pyruvate metabolism in Pseudaminobacter salicylatoxidans KCT001
Subsystem of EMBL GEMs Pseudaminobacter salicylatoxidans KCT001, a genome-scale metabolic model of Pseudaminobacter salicylatoxidans KCT001. It holds 9 reactions and 11 genes.
The model file names no subsystems; reactions are grouped by the subsystem or pathway that their identifiers have in BiGG, VMH, KEGG or MetaCyc, so a group may be only a fragment of its pathway.

- Acetate + ATP <-> Acetyl phosphate + ADP in the cytosol. Acetate kinase (EC 2.7.2.15), encoded by WP_019170254.1.
- Acetate + ATP + CoA -> Acetyl-CoA + AMP + Diphosphate in the cytosol. Acetyl-CoA synthetase (EC 6.2.1.1), encoded by WP_019170858.1 or WP_019173916.1 or WP_026060567.1.
- Acetol + H+ + NADPH -> (S)-Propane-1,2-diol + NADP+ in the cytosol. Aldose reductase (acetol), no gene assigned.
- L-Lactate <-> D-Lactate in the cytosol. Lactate racemase (EC 5.1.2.1), no gene assigned.
- Reduced glutathione + D-Lactaldehyde + NAD+ <-> H+ + (R)-S-Lactoylglutathione + NADH in the cytosol. D-Lactaldehyde NAD+ oxidoreductase (glutathione-formylating), encoded by WP_019171164.1.
- H+ + Oxaloacetate -> CO2 + Pyruvate in the cytosol. Oxaloacetate decarboxylase (EC 4.1.1.3), encoded by WP_019170996.1.
- CoA + H+ + Pyruvate + Flavodoxin (oxidized) - obsolete -> Acetyl-CoA + CO2 + Flavodoxin (reduced) - obsolete in the cytosol. Pyruvate flavodoxin oxidoreductase (EC 1.2.7.-, 1.2.7.1), encoded by WP_019169956.1 and WP_019170584.1.
- Acetaldehyde + H+ + NADH -> Ethanol + NAD+ in the cytosol. Alcohol dehydrogenase  reverse rxn  acetaldehyde   ethanol (EC 1.1.1.71), encoded by WP_019170350.1 or WP_019171060.1 or WP_026060551.1.
- Ethanol + NAD+ <-> Acetaldehyde + H+ + NADH in the cytosol. Alcohol dehydrogenase (ethanol) (EC 1.1.1.71), encoded by WP_019170350.1 or WP_019171060.1 or WP_019171164.1 or WP_026060551.1.

Genes: WP_019170254.1, WP_019170858.1, WP_019173916.1, WP_026060567.1, WP_019170350.1, WP_019171060.1, WP_026060551.1, WP_019171164.1, WP_019170996.1, WP_019169956.1, WP_019170584.1